IMP biosynthesis via salvage pathway in Gonapodya prolifera JEL478

Class: Purine metabolism. Proteins placed by automatic annotation (unreviewed entries).

Sub-pathway: IMP from hypoxanthine
Step 1 of 1: hypoxanthine phosphoribosyltransferase (EC 2.4.2.8). Genes: M427DRAFT_154382 (A0A139AI61)
  IMP + diphosphate = hypoxanthine + 5-phospho-alpha-D-ribose 1-diphosphate [RHEA:17973]

Not placed at a step:
Other members. Genes: M427DRAFT_98155 (A0A139AH57)
